A KEGG organism pathway
Organism: Staphylococcus saccharolyticus (Prokaryotes > Bacteria > Bacilli > Staphylococcus)
Genes are placed on KEGG's reference pathway by orthology. The organism may not use every step.

## Reactions
* 3-Oxohexanoyl-CoA <=> Butanoyl-CoA + Acetyl-CoA. Acetyl-CoA + Butanoyl-CoA <=> CoA + 3-Oxohexanoyl-CoA (R01177, EC 2.3.1.9). Catalysed by acetyl-CoA C-acetyltransferase: I6I31_04540.
* Acetoacetyl-CoA <=> Acetyl-CoA. 2 Acetyl-CoA <=> CoA + Acetoacetyl-CoA (R00238, EC 2.3.1.9). Catalysed by acetyl-CoA C-acetyltransferase: I6I31_04540.
* Primary alcohol <=> Aldehyde. Primary alcohol + NAD+ <=> Aldehyde + NADH + H+ (R00623, EC 1.1.1.1). Catalysed by S-(hydroxymethyl)glutathione dehydrogenase / alcohol dehydrogenase: I6I31_04155; acetaldehyde dehydrogenase / alcohol dehydrogenase: adhE (I6I31_06370); alcohol dehydrogenase, propanol-preferring: adhP (I6I31_05800).
* Aldehyde <=> Fatty acid. Aldehyde + NAD+ + H2O <=> Fatty acid + NADH + H+ (R00631, EC 1.2.1.3). Catalysed by aldehyde dehydrogenase (NAD+): I6I31_00645, I6I31_02355.

Name of this pathway: Fatty acid degradation - Staphylococcus saccharolyticus
KEGG pathway ssac00071
Class: Metabolism > Lipid metabolism
